One subsystem of EMBL GEMs Dactylococcopsis salina PCC 8305, a genome-scale metabolic model of Dactylococcopsis salina PCC 8305: 3 reactions and 1 gene.
The model file names no subsystems; reactions are grouped by the subsystem or pathway that their identifiers have in BiGG, VMH, KEGG or MetaCyc, so a group may be only a fragment of its pathway.

1. Dihydropyrimidinase (5,6-dihydrouracil), EC 3.5.2.2
   5,6-dihydrouracil + H2O → H+ + N-Carbamoyl-beta-alanine  (cytosol)

2. B-ureidopropionase, EC 3.5.1.6
   2 H+ + H2O + N-Carbamoyl-beta-alanine → Beta-Alanine + CO2 + Ammonium  (cytosol)
   Genes: WP_015228195.1

3. Dihydrouracil dehydrogenase (NADP), EC 1.3.1.2
   5,6-dihydrouracil + NADP+ ⇌ H+ + NADPH + Uracil  (cytosol)

Subsystem: Pyrimidine catabolism